A KEGG organism pathway
Organism: Zalophus californianus (California sea lion) (Eukaryotes > Animals > Mammals > Carnivora)
Derived from the reference map by orthology, which does not show that the pathway is active here.

Interactions and regulation (reference wiring, genes placed by orthology)
Key: -> activation, -| inhibition, => induced expression, =| repressed expression, --- binding, -+- dissociation, ..> indirect effect, -/- lost interaction, ... state change.
ATP -| TRPM4; ABCC8
Calcium cation -> CAMK2B group (CAMK2B, CAMK2G, CAMK2D, CAMK2A)
GCG -> GLP1R
GLP1R -> GNAS/113936968 [GNAS]
GNAS/113936968 [GNAS] -> ADCY1 group (ADCY1, ADCY2, ADCY3, ADCY4, ADCY5, ADCY6, ADCY7, ADCY8, ADCY9)
ADCY1 group -> 3',5'-Cyclic AMP
3',5'-Cyclic AMP -> PRKACA/PRKACB; RAPGEF4
PRKACA/PRKACB -> CREB1 group (CREB1, ATF2, ATF4, CREB3L2, CREB3L1, CREB3L3, CREB3L4, CREB3, CREB5, ATF6B); CACNA1C group (CACNA1C, CACNA1D, CACNA1F, CACNA1S); PDX1; ITPR3
PRKACA/PRKACB -| ABCC8
PDX1 => INS
CREB1 group => INS
RAPGEF4 -> the complex of RIMS2 + PCLO; RYR2
RAPGEF4 -| ABCC8
the complex of RIMS2 + PCLO -> RAB3A
GIP -> GPR119
GPR119 -> GNAS/113936968 [GNAS]
ADCYAP1 -> ADCYAP1R1
ADCYAP1R1 -> GNAS/113936968 [GNAS]; GNAQ/GNA11
GNAQ/GNA11 -> PLCB2 group (PLCB2, PLCB3, PLCB1, PLCB4)
PLCB2 group -> D-myo-Inositol 1,4,5-trisphosphate; Diacylglycerol
D-myo-Inositol 1,4,5-trisphosphate -> ITPR3
Diacylglycerol -> PRKCA/PRKCB/PRKCG
CCK -> CCKAR
CCKAR -> GNAQ/GNA11
Acetylcholine -> CHRM3
CHRM3 -> GNAQ/GNA11
Fatty acid -> FFAR1
FFAR1 -> GNAQ/GNA11

Genes
113914347: sodium/potassium-transporting ATPase subunit gamma (FXYD domain-containing ion transport regulator 2) [K01538]
ATP1A1 (113926396): sodium/potassium-transporting ATPase subunit alpha-1 isoform X1 [K01539; EC 7.2.2.13]
ATP1A2 (113933054): sodium/potassium-transporting ATPase subunit alpha-2 [K01539; EC 7.2.2.13]
113933076: sodium/potassium-transporting ATPase subunit alpha-4 isoform X1 [K01539; EC 7.2.2.13]
ATP1A3 (113936608): sodium/potassium-transporting ATPase subunit alpha-3 isoform X1 [K01539; EC 7.2.2.13]
ATP1B2 (113908284): sodium/potassium-transporting ATPase subunit beta [K01540]
ATP1B3 (113918036): sodium/potassium-transporting ATPase subunit beta [K01540]
ATP1B4 (113931250): sodium/potassium-transporting ATPase subunit beta [K01540]
ATP1B1 (113931936): sodium/potassium-transporting ATPase subunit beta [K01540]
PRKCA (113939477): protein kinase C alpha type isoform X1 [K02677; EC 2.7.11.13]
CHRM3 (113922192): muscarinic acetylcholine receptor M3 [K04131]
CCKAR (113924045): cholecystokinin A receptor [K04194]
FFAR1 (113935626): free fatty acid receptor 1 [K04325]
PRKACA (113916866): cAMP-dependent protein kinase catalytic subunit alpha isoform X1 [K04345; EC 2.7.11.11]
PRKACB (113931821): LOW QUALITY PROTEIN: cAMP-dependent protein kinase catalytic subunit beta [K04345; EC 2.7.11.11]
RAPGEF4 (113919486): Rap guanine nucleotide exchange factor 4 [K04351]
ATF4 (113921771): cyclic AMP-dependent transcription factor ATF-4 [K04374]
ATF2 (113919173): cyclic AMP-dependent transcription factor ATF-2 isoform X1 [K04450]
CAMK2B (113911484): calcium/calmodulin-dependent protein kinase type II subunit beta isoform X1 [K04515; EC 2.7.11.17]
CAMK2G (113921368): calcium/calmodulin-dependent protein kinase type II subunit gamma isoform X1 [K04515; EC 2.7.11.17]
CAMK2D (113925843): calcium/calmodulin-dependent protein kinase type II subunit delta isoform X1 [K04515; EC 2.7.11.17]
CAMK2A (113929050): calcium/calmodulin-dependent protein kinase type II subunit alpha isoform X1 [K04515; EC 2.7.11.17]
INS (113914580): insulin [K04526]
STX1A (113933435): syntaxin-1A [K04560]
GLP1R (113926217): glucagon-like peptide 1 receptor [K04581]
ADCYAP1R1 (113911650): pituitary adenylate cyclase-activating polypeptide type I receptor [K04587]
GNAS (113936966): guanine nucleotide-binding protein G(s) subunit alpha isoforms XLas isoform X1 [K04632]
113936968: guanine nucleotide-binding protein G(s) subunit alpha [K04632]
GNAQ (113934691): guanine nucleotide-binding protein G(q) subunit alpha [K04634]
GNA11 (113917830): guanine nucleotide-binding protein subunit alpha-11 [K04635]
CACNA1C (113921757): LOW QUALITY PROTEIN: voltage-dependent L-type calcium channel subunit alpha-1C [K04850]
CACNA1D (113916795): voltage-dependent L-type calcium channel subunit alpha-1D isoform X2 [K04851]
CACNA1F (113931031): voltage-dependent L-type calcium channel subunit alpha-1F isoform X1 [K04853]
CACNA1S (113932406): voltage-dependent L-type calcium channel subunit alpha-1S [K04857]
KCNMA1 (113923402): potassium large conductance calcium-activated channel subfamily M alpha member 1 [K04936]
KCNMB1 (113929803): potassium large conductance calcium-activated channel subfamily M beta member 1 [K04937]
KCNMB2 (113917635): potassium large conductance calcium-activated channel subfamily M beta member 2 [K04938]
KCNMB3 (113918900): potassium large conductance calcium-activated channel subfamily M beta member 3 [K04939]
KCNMB4 (113921517): potassium large conductance calcium-activated channel subfamily M beta member 4 [K04941]
KCNN1 (113917573): potassium intermediate/small conductance calcium-activated channel subfamily N member 1 [K04942]
KCNN2 (113929116): potassium intermediate/small conductance calcium-activated channel subfamily N member 2 [K04943]
KCNN3 (113933349): potassium intermediate/small conductance calcium-activated channel subfamily N member 3 [K04944]
KCNN4 (113936609): potassium intermediate/small conductance calcium-activated channel subfamily N member 4 [K04945]
ITPR3 (113927035): inositol 1,4,5-trisphosphate receptor type 3 isoform X1 [K04960]
RYR2 (113919323): LOW QUALITY PROTEIN: ryanodine receptor 2 [K04962]
TRPM4 (113936088): transient receptor potential cation channel subfamily M member 4 [K04979]
KCNJ11 (113913760): potassium inwardly-rectifying channel subfamily J member 11 [K05004]
ABCC8 (113914386): ATP-binding cassette subfamily C (CFTR/MRP) member 8 [K05032]
CCK (113917531): cholecystokinin [K05226]
GIP (113908130): gastric inhibitory polypeptide [K05258]
GCG (113920825): glucagon [K05259]
ADCYAP1 (113912760): pituitary adenylate cyclase-activating polypeptide [K05262]
PLCB2 (113909205): 1-phosphatidylinositol 4,5-bisphosphate phosphodiesterase beta-2 isoform X1 [K05858; EC 3.1.4.11]
PLCB3 (113915286): 1-phosphatidylinositol 4,5-bisphosphate phosphodiesterase beta-3 [K05858; EC 3.1.4.11]
PLCB1 (113937245): 1-phosphatidylinositol 4,5-bisphosphate phosphodiesterase beta-1 isoform X1 [K05858; EC 3.1.4.11]
PLCB4 (113937989): 1-phosphatidylinositol 4,5-bisphosphate phosphodiesterase beta-4 isoform X1 [K05858; EC 3.1.4.11]
CREB1 (113919503): cyclic AMP-responsive element-binding protein 1 isoform X1 [K05870]
SLC2A1 (113930851): MFS transporter, SP family, solute carrier family 2 (facilitated glucose transporter), member 1 [K07299]
SLC2A2 (113918857): MFS transporter, SP family, solute carrier family 2 (facilitated glucose transporter), member 2 [K07593]
PDX1 (113920801): insulin promoter factor 1 [K07594]
RAB3A (113918108): Ras-related protein Rab-3A [K07882]
ADCY1 (113911474): adenylate cyclase type 1 [K08041; EC 4.6.1.1]
ADCY2 (113929853): adenylate cyclase type 2 [K08042; EC 4.6.1.1]
ADCY3 (113937275): adenylate cyclase type 3 isoform X1 [K08043; EC 4.6.1.1]
ADCY4 (113908984): adenylate cyclase type 4 isoform X1 [K08044; EC 4.6.1.1]
ADCY5 (113917313): adenylate cyclase type 5 [K08045; EC 4.6.1.1]
ADCY6 (113922228): adenylate cyclase type 6 isoform X1 [K08046; EC 4.6.1.1]
ADCY7 (113935770): adenylate cyclase type 7 isoform X1 [K08047; EC 4.6.1.1]
ADCY8 (113934371): adenylate cyclase type 8 isoform X1 [K08048; EC 4.6.1.1]
ADCY9 (113932237): adenylate cyclase type 9 [K08049; EC 4.6.1.1]
GPR119 (113931571): glucose-dependent insulinotropic receptor [K08424]
CREB5 (113911563): cyclic AMP-responsive element-binding protein 5 isoform X1 [K09047]
CREB3L2 (113911293): cyclic AMP-responsive element-binding protein 3-like protein 2 isoform X1 [K09048]
CREB3L1 (113914325): cyclic AMP-responsive element-binding protein 3-like protein 1 [K09048]
CREB3L3 (113917002): cyclic AMP-responsive element-binding protein 3-like protein 3 isoform X1 [K09048]
CREB3L4 (113933699): cyclic AMP-responsive element-binding protein 3-like protein 4 isoform X1 [K09048]
CREB3 (113934022): cyclic AMP-responsive element-binding protein 3 [K09048]
ATF6B (113926300): cyclic AMP-dependent transcription factor ATF-6 beta isoform X1 [K09049]
GCK (113911462): hexokinase-4 isoform X1 [K12407; EC 2.7.1.2]
VAMP2 (113939157): vesicle-associated membrane protein 2 [K13504]
RIMS2 (113924055): regulating synaptic membrane exocytosis protein 2 [K15297]
PCLO (113911200): protein piccolo [K16882]
SNAP25 (113937523): synaptosomal-associated protein 25 [K18211]
PRKCB (113932280): protein kinase C beta type isoform X1 [K19662; EC 2.7.11.13]
PRKCG (113935801): protein kinase C gamma type isoform X1 [K19663; EC 2.7.11.13]

Name of this pathway: Insulin secretion - Zalophus californianus (California sea lion)
KEGG pathway zca04911
Class: Organismal Systems > Endocrine system
